319942.14 (emmamglass/ProbioticsAndWomensHealth): Biotin metabolism
Organism: Staphylococcus croceilyticus
4 reactions and 4 genes.
The model file names no subsystems; reactions are grouped by the subsystem or pathway that their identifiers have in BiGG, VMH, KEGG or MetaCyc, so a group may be only a fragment of its pathway.
Identifiers like sgl:SG1466 are KEGG genes, often of other species, which seem to stand in for this genome's matching genes.

1. 7,8-Diaminononanoate:carbon-dioxide cyclo-ligase (rxn27785_c), EC 6.3.3.3
   7-8-Diaminononanoate + ATP + CO2 -> Dethiobiotin + ADP + Phosphate + 3 H+  (cytosol)
   Genes: sgl:SG1466

2. S-Adenosyl-L-Methionine:Malonyl-Coa O-Methyltransferase (rxn16385_c), EC 2.1.1.197
   S-Adenosyl-L-methionine + Malonyl-CoA <-> Malonyl-CoA methyl ester + S-Adenosyl-homocysteine  (cytosol)
   Genes: kpd:CW740_09975

3. Biotin:CoA ligase (AMP-forming) (rxn00792_c), EC 6.2.1.11, 6.3.4.10, 6.3.4.11
   BIOT + ATP -> Biotinyl-5-AMP + PPi  (cytosol)
   Genes: dga:DEGR_01000 or sha:SH1456

4. Biotinyl-5'-AMP:apo-[carboxylase] ligase (AMP-forming) (rxn06864_c), EC 6.3.4.10, 6.3.4.11, 6.3.4.15
   Apo-[carboxylase] + Biotinyl-5-AMP <-> AMP + 2 H+ + Holo-[carboxylase]  (cytosol)
   Genes: dga:DEGR_01000 or sha:SH1456

Genes: sgl:SG1466, kpd:CW740_09975, dga:DEGR_01000, sha:SH1456